One subsystem of EMBL GEMs Actinoplanes awajinensis subsp mycoplanecinus NRRL B 16712, a genome-scale metabolic model of Actinoplanes awajinensis subsp mycoplanecinus NRRL B 16712: 38 reactions and 26 genes.
The model file names no subsystems; reactions are grouped by the subsystem or pathway that their identifiers have in BiGG, VMH, KEGG or MetaCyc, so a group may be only a fragment of its pathway.

1. Chloride transport out via proton antiport (2:1) (periplasm)
   H+ [cytosol] + 2 Chloride [periplasm] -> 2 Chloride [cytosol] + H+ [periplasm]

2. Cobalt (Co+2) ABC transporter (periplasm)
   ATP [cytosol] + Co2+ [cytosol] + H2O [cytosol] -> ADP [cytosol] + H+ [cytosol] + Phosphate [cytosol] + Co2+ [periplasm]
   Genes: WP_067706184.1

3. Cobalt (Co+2) transport out via proton antiport (periplasm)
   Co2+ [cytosol] + H+ [periplasm] -> H+ [cytosol] + Co2+ [periplasm]
   Genes: WP_067698398.1 or WP_067707560.1

4. Cuprous Oxidase (Cu+1), EC 1.16.3
   4 Cu+ + 4 H+ + O2 -> 4 Cu2+ + 2 H2O  (periplasm)
   Genes: WP_067685248.1 or WP_067685683.1 or WP_067692708.1

5. Copper (Cu+2) ABC transporter (periplasm), EC 3.6.3.4
   ATP [cytosol] + Cu2+ [cytosol] + H2O [cytosol] -> ADP [cytosol] + H+ [cytosol] + Phosphate [cytosol] + Cu2+ [periplasm]
   Genes: WP_067706184.1

6. Glycosyl transferase
   Enterochelin + UDPglucose -> H+ + UDP + Enterobactin monoglycosylated  (cytosol)
   Genes: WP_067705911.1

7. Glycosyl transferase
   UDPglucose + Enterobactin monoglycosylated -> H+ + UDP + Salmochelin-S4  (cytosol)
   Genes: WP_067705911.1

8. FMNH2-dependent monooxygenase, EC 1.14.14.5
   Reduced FMN + Isethionic acid + O2 -> FMN + Glycolaldehyde + H+ + H2O + Sulfite  (cytosol)
   Genes: WP_067707827.1

9. FMNH2-dependent monooxygenase (methanesulfonate), EC 1.14.14.5
   Reduced FMN + Methanesulfonate + O2 -> Formaldehyde + FMN + H+ + H2O + Sulfite  (cytosol)
   Genes: WP_067707827.1

10. FMNH2-dependent monooxygenase (ethanesulfonate)
   Ethanesulfonate + Reduced FMN + O2 -> Acetaldehyde + FMN + H+ + H2O + Sulfite  (cytosol)
   Genes: WP_067707827.1

11. FMNH2-dependent monooxygenase (butanesulfonate), EC 1.14.14.5
   Butanesulfonate + Reduced FMN + O2 -> Butanal + FMN + H+ + H2O + Sulfite  (cytosol)
   Genes: WP_067707827.1

12. FMNH2-dependent monooxygenase (sulfoacetate)
   Reduced FMN + O2 + Sulfoacetate -> FMN + Glyoxylate + H+ + H2O + Sulfite  (cytosol)
   Genes: WP_067707827.1

13. Iron (II) transport via ABC system (periplasm)
   ATP [cytosol] + H2O [cytosol] + Fe2+ [periplasm] -> ADP [cytosol] + Fe2+ [cytosol] + H+ [cytosol] + Phosphate [cytosol]
   Genes: WP_067698605.1

14. Enterochelin transport (secretion periplasm)
   Enterochelin [periplasm] + H+ [periplasm] -> H+ [cytosol] + Enterochelin [extracellular space]

15. Ferroxidase, EC 1.16.3.1
   4 Fe2+ + 4 H+ + O2 -> 4 Fe3+ + 2 H2O  (periplasm)
   Genes: WP_067685248.1 or WP_067685683.1 or WP_067692708.1

16. Mercury (Hg+2) ABC transporter (periplasm)
   ATP [cytosol] + H2O [cytosol] + Hg2+ [cytosol] -> ADP [cytosol] + H+ [cytosol] + Phosphate [cytosol] + Hg2+ [periplasm]
   Genes: WP_067706184.1

17. Magnesium (Mg+2) ABC transporter (ubtake, periplasm), EC 3.6.3.2
   ATP [cytosol] + H2O [cytosol] + Magnesium [periplasm] -> ADP [cytosol] + H+ [cytosol] + Magnesium [cytosol] + Phosphate [cytosol]
   Genes: WP_067685172.1 or WP_067697583.1

18. Sodium proton antiporter (H:NA is 2) (periplasm)
   Sodium [cytosol] + 2 H+ [periplasm] -> 2 H+ [cytosol] + Sodium [periplasm]
   Genes: WP_067684825.1

19. Sodium transport out via proton antiport (cytoplasm to periplasm)
   Sodium [cytosol] + H+ [periplasm] -> H+ [cytosol] + Sodium [periplasm]
   Genes: WP_083970942.1 or WP_083972328.1

20. Ammonia reversible transport (periplasm)
   Ammonium [periplasm] <-> Ammonium [cytosol]
   Genes: none (spontaneous)

21. NO transport (diffusion)
   Nitric oxide [periplasm] <-> Nitric oxide [cytosol]
   Genes: none (spontaneous)

22. O2 transport via diffusion (periplasm)
   O2 [periplasm] <-> O2 [cytosol]
   Genes: none (spontaneous)

23. Phosphate reversible transport via symport (periplasm)
   H+ [periplasm] + Phosphate [periplasm] <-> H+ [cytosol] + Phosphate [cytosol]
   Genes: WP_067686266.1

24. Salmochelin S4 transport secretion periplasm
   H+ [periplasm] + Salmochelin-S4 [periplasm] -> H+ [cytosol] + Salmochelin-S4 [extracellular space]

25. Sulfate transport in via proton symport (periplasm to cytoplasm)
   H+ [periplasm] + Sulfate [periplasm] -> H+ [cytosol] + Sulfate [cytosol]
   Genes: WP_083971286.1

26. Cadmium (Cd+2) ABC transporter (periplasm), EC 3.6.3.46
   ATP [cytosol] + Cadmium [cytosol] + H2O [cytosol] -> ADP [cytosol] + H+ [cytosol] + Phosphate [cytosol] + Cadmium [periplasm]
   Genes: WP_067706184.1

27. Cadmium (+2) transport in via permease (no H+)
   Cadmium [periplasm] -> Cadmium [cytosol]

28. Cadmium (Cd+2) transport out via proton antiport (periplasm)
   Cadmium [cytosol] + H+ [periplasm] -> H+ [cytosol] + Cadmium [periplasm]
   Genes: WP_067698398.1 or WP_067707560.1

29. Potassium transport in via proton symport (periplasm)
   H+ [periplasm] + Potassium [periplasm] -> H+ [cytosol] + Potassium [cytosol]
   Genes: WP_067689489.1 or WP_067697611.1 or WP_067703561.1

30. Potassium transport out via proton antiport (periplasm)
   Potassium [cytosol] + H+ [periplasm] -> H+ [cytosol] + Potassium [periplasm]
   Genes: WP_067700275.1 or WP_083970942.1

31. Manganese (Mn+2) transport out via proton antiport (periplasm)
   Mn2+ [cytosol] + H+ [periplasm] -> H+ [cytosol] + Mn2+ [periplasm]
   Genes: WP_067698398.1 or WP_067707560.1

32. Manganese Mn2 transport via ABC system periplasm, EC 3.6.3.35
   ATP [cytosol] + H2O [cytosol] + Mn2+ [periplasm] -> ADP [cytosol] + H+ [cytosol] + Mn2+ [cytosol] + Phosphate [cytosol]
   Genes: WP_067683941.1 and WP_067683942.1 and WP_067684209.1

33. Nickle (Ni+2) ABC transporter (periplasm), EC 3.6.3.24
   ATP [cytosol] + H2O [cytosol] + Nickel [cytosol] -> ADP [cytosol] + H+ [cytosol] + Phosphate [cytosol] + Nickel [periplasm]
   Genes: WP_067706184.1

34. Nickel transport via ABC system (uptake, periplasm), EC 3.6.3.24
   ATP [cytosol] + H2O [cytosol] + Nickel [periplasm] -> ADP [cytosol] + H+ [cytosol] + Nickel [cytosol] + Phosphate [cytosol]
   Genes: WP_067692012.1 and WP_067692018.1 and WP_067692022.1

35. Nickle (Ni+2) transport out via proton antiport (periplasm)
   Nickel [cytosol] + H+ [periplasm] -> H+ [cytosol] + Nickel [periplasm]
   Genes: WP_067698398.1 or WP_067707560.1

36. Zinc (Zn+2) ABC transporter, efflux (periplasm), EC 3.6.3.5
   ATP [cytosol] + H2O [cytosol] + Zinc [cytosol] -> ADP [cytosol] + H+ [cytosol] + Phosphate [cytosol] + Zinc [periplasm]
   Genes: WP_067706184.1

37. Zinc (Zn+2) transport via ABC system (periplasm), EC 3.6.3.5
   ATP [cytosol] + H2O [cytosol] + Zinc [periplasm] -> ADP [cytosol] + H+ [cytosol] + Phosphate [cytosol] + Zinc [cytosol]
   Genes: WP_067683941.1 and WP_067683942.1 and WP_067684209.1

38. Zinc (Zn+2) transport out via proton antiport (periplasm)
   Zinc [cytosol] + H+ [periplasm] -> H+ [cytosol] + Zinc [periplasm]
   Genes: WP_067698398.1 or WP_067707560.1

Genes: WP_067706184.1, WP_067698398.1, WP_067707560.1, WP_067685248.1, WP_067685683.1, WP_067692708.1, WP_067705911.1, WP_067707827.1, WP_067698605.1, WP_067689489.1, WP_067697611.1, WP_067703561.1, WP_067700275.1, WP_083970942.1, WP_067685172.1, WP_067697583.1, WP_067683941.1, WP_067683942.1, WP_067684209.1, WP_067684825.1, WP_083972328.1, WP_067692012.1, WP_067692018.1, WP_067692022.1, WP_067686266.1, WP_083971286.1

Subsystem: Inorganic Ion Transport and Metabolism